Organism: Solanum lycopersicum
Source: MapMan bin assignment (MapMan store resource 539)

Genes assigned to this bin (3):
- LOC101246149 (mitochondrial import inner membrane translocase subunit TIM14-3-like)
- LOC101255026 (mitochondrial import inner membrane translocase subunit TIM14-2)
- LOC101254748 (mitochondrial import inner membrane translocase subunit TIM14-1)

MapMan bin: Protein translocation > mitochondrion > inner mitochondrion membrane TIM translocation system > accessory PAM module > associated co-chaperone component Pam18
Identifier: 23.2.2.6.4
Parent bin: Protein translocation > mitochondrion > inner mitochondrion membrane TIM translocation system > accessory PAM module
